# congenital hemidysplasia with ichthyosiform erythroderma and limb defects pathway

Organism: Ictidomys tridecemlineatus
Source: Rat Genome Database Pathway Ontology annotations
Evidence codes: ISO sequence orthology

An X-linked dominant disorder with a range of phenotypes and reduced activities of several enzymes in a number of metabolic pathways.

Genes annotated directly: ISO from SMPDB (21):
Acat2, Cyp51a1, Dhcr24, Ebp, Fdft1, Fdps, Ggps1, Hmgcr, Hmgcs1, Hsd17b7, Idi1, Lss, Msmo1, Mvd, Mvk, Nsdhl, Pmvk, Sc5d, Soat1, Sqle, Tm7sf2

Identifier: PW:0002439
Synonyms: congenital hemidysplasia with ichthyosiform erythroderma and limb defects disease pathway
Parent terms: is a X-linked genetic disease pathway; is a congenital limb deformities pathway
